Pentose and glucuronate interconversion in Chimaeribacter californicus

Class: Carbohydrate metabolism. Proteins placed by automatic annotation (unreviewed entries).

Member: mannonate dehydratase (EC 4.2.1.8). Genes: uxuA (CYR55_05800, A0A2N5EE41)
  D-mannonate = 2-dehydro-3-deoxy-D-gluconate + H2O [RHEA:20097]
Member: glucuronate isomerase (EC 5.3.1.12). Genes: uxaC (CYR55_04715, A0A2N5EFB1)
  aldehydo-D-galacturonate = keto-D-tagaturonate [RHEA:27702]
  D-glucuronate = D-fructuronate [RHEA:13049]
